A KEGG organism pathway
Organism: Thiorhodovibrio frisius (Prokaryotes > Bacteria > other Gammaproteobacteria > Thiorhodovibrio)
Derived from the reference map by orthology, which does not show that the pathway is active here.
Only part of this genome's gene assignments is listed here.

## Reactions
* beta-Alanine => Pantothenate. ATP + (R)-Pantoate + beta-Alanine <=> AMP + Diphosphate + Pantothenate (R02473, EC 6.3.2.1). Catalysed by pantoate--beta-alanine ligase: panC (Thiofri_04654).
* L-Aspartate => beta-Alanine. L-Aspartate <=> beta-Alanine + CO2 (R00489, EC 4.1.1.11, 4.1.1.15). Catalysed by aspartate 1-decarboxylase: panD (Thiofri_04421); glutamate decarboxylase: gadB (Thiofri_02960).

Name of this pathway: beta-Alanine metabolism - Thiorhodovibrio frisius
KEGG pathway tfri00410
Class: Metabolism > Metabolism of other amino acids
